S-adenosyl-L-methionine cycle

Organism: Arachis ipaensis
Source: Plant Reactome R-AIP-1119501; GO: L-methionine cycle (GO:0033353)

Inferred computationally, by protein orthology, from the curated rice pathway; names of forms and residue numbers follow that pathway's proteins.

Part of: Amino acid metabolism

Steps in order:

(1) 5-methyltetrahydropteroyltriglutamate--homocysteine S-methyltransferase
Reaction: LHCYS + 5-methyltetrahydropteroyltri-L-glutamate => L-Met + tetrahydropteroyltri-L-glutamate
Location: cytosol
Enzyme or catalyst: Homologues of 5-methyltetrahydropteroyltriglutamate--homocysteine methyltransferase (LOC_OS12G42876.1), 5-methyltetrahydropteroyltriglutamate-homocysteine S-methyltransferase activity (EC 2.1.1.14)
Where:
  LHCYS = L-homocysteine
  5-methyltetrahydropteroyltri-L-glutamate = 5-methyltetrahydropteroyltri-L-glutamic acid
  L-Met = L-methionine zwitterion
  tetrahydropteroyltri-L-glutamate = tetrahydropteroyltri-L-glutamic acid
  Homologues of 5-methyltetrahydropteroyltriglutamate--homocysteine methyltransferase (LOC_OS12G42876.1) = any of Araip.2LM92, Araip.XM4LL
Follows, from another pathway: cystathionine beta-lyase (in Methionine biosynthesis II)
Leads to: step 2

(2) Methionine adenosyltransferase
Reaction: L-Met + ATP + H2O => AdoMet + Pi + PPi
Location: cytosol
Enzyme or catalyst: Homologues of S-adenosylmethionine synthetase (LOC_OS05G04510.1), methionine adenosyltransferase activity (EC 2.5.1.6)
Where:
  AdoMet = S-adenosyl-L-methionine zwitterion
  Homologues of S-adenosylmethionine synthetase (LOC_OS05G04510.1) = any of Araip.R525U, Araip.XJS45, Araip.WY7N2
Leads on, in another pathway, to: 1-aminocyclopropane-1-carboxylate synthase (in Methionine salvage pathway)

Participating genes (5): Araip.2LM92, Araip.R525U, Araip.WY7N2, Araip.XJS45, Araip.XM4LL